Organism: Miscanthus sinensis
Source: MapMan bin assignment (PLAZA 5.0)

Genes assigned to this bin (3):
- Misin01G135100
- Misin14G165500
- Misin15G185100

MapMan bin: Lipid metabolism > fatty acid biosynthesis > acetyl-CoA generation > plastidial pyruvate dehydrogenase complex > E1 pyruvate dehydrogenase subcomplex > subunit beta
Identifier: 5.1.2.2.1.2
Parent bin: Lipid metabolism > fatty acid biosynthesis > acetyl-CoA generation > plastidial pyruvate dehydrogenase complex > E1 pyruvate dehydrogenase subcomplex
